Valine, leucine, and isoleucine metabolism in Acidaminococcus intestini RyC MR95
Subsystem of AGORA2 Acidaminococcus intestini RyC MR95, a genome-scale metabolic model of Acidaminococcus intestini RyC MR95, version 2.01. It holds 25 reactions and 21 genes.

- 2 isobutyryl-CoA(4-) + O2 → 2 2-Methylprop-2-enoyl-CoA + 2 Water in the cytosol. acyl-CoA dehydrogenase (Isobutiryl-CoA) (EC 1.3.8.1), encoded by 568816.8.peg.482 or 568816.8.peg.710 or 568816.8.peg.468.
- (R)-2,3-Dihydroxy-3-methylbutanoate → 3-methyl-2-oxobutanoate + Water in the cytosol. dihydroxy-acid dehydratase (2,3-dihydroxy-3-methylbutanoate) (EC 4.2.1.9), encoded by 568816.4.107.peg or 568816.4.1519.peg or 568816.4.2187.peg.
- 3-Carboxy-3-hydroxy-4-methylpentanoate + Coenzyme A + proton ⇌ 3-methyl-2-oxobutanoate + Acetyl-CoA + Water in the cytosol. 3-methyl-2-oxobutanoate synthase (EC 2.3.3.13, 4.1.3.12), encoded by 568816.4.2334.peg.
- 2-Oxoglutarate + L-valine ⇌ 3-methyl-2-oxobutanoate + L-glutamate in the cytosol. Valine Transaminase (EC 2.6.1.42, 2.6.1.6), encoded by 568816.4.218_18.peg.
- 2-Oxoglutarate + L-isoleucine ⇌ 3-methyl-2-oxopentanoate + L-glutamate in the cytosol. Isoleucine Transaminase (EC 2.6.1.42), encoded by 568816.4.218_18.peg.
- 3-methyl-2-oxopentanoate + Coenzyme A + Nicotinamide adenine dinucleotide → 2-methylbutanoyl-CoA(4-) + Carbon dioxide + Nicotinamide adenine dinucleotide - reduced in the cytosol. 2-oxoisovalerate dehydrogenase (acylating; 3-methyl-2-oxopentanoate) (EC 1.2.1.25), no gene assigned.
- 2 2-methylbutanoyl-CoA(4-) + O2 → 2 2-methylcrotonoyl-CoA(4-) + 2 Water in the cytosol. (S)-2-methylbutanoyl-CoA:oxygen 2,3-oxidoreductase (EC 1.3.8.1), encoded by 568816.8.peg.482 or 568816.8.peg.710 or 568816.8.peg.468.
- 2-Oxoglutarate + L-leucine ⇌ 4-methyl-2-oxopentanoate + L-glutamate in the cytosol. Leucine Transaminase (EC 2.6.1.42, 2.6.1.6, 2.6.1.67), encoded by 568816.4.218_18.peg.
- 4-methyl-2-oxopentanoate + Coenzyme A + Nicotinamide adenine dinucleotide ⇌ Carbon dioxide + Isovaleryl-CoA + Nicotinamide adenine dinucleotide - reduced in the cytosol. 2-oxoisovalerate dehydrogenase (acylating; 4-methyl-2-oxopentaoate) (EC 1.2.1.25), no gene assigned.
- D-erythro-3-Methylmalate + Nicotinamide adenine dinucleotide → 2-Oxobutanoate + Carbon dioxide + Nicotinamide adenine dinucleotide - reduced in the cytosol. (2R,3S)-3-methylmalate:NAD+ oxidoreductase, encoded by 568816.4.1158.peg or 568816.4.2337.peg.
- 2-Oxobutanoate + Hydroxy ethyl Thiamin diphosphate ⇌ (S)-2-Aceto-2-hydroxybutanoate + Thiamine diphosphate in the cytosol. (S)-2-Aceto-2-hydroxybutanoate pyruvate-lyase (carboxylating) (EC 2.2.1.6), encoded by 568816.4.101_7.peg or 568816.4.102_6.peg.
- (S)-2-Aceto-2-hydroxybutanoate ⇌ (R)-3-Hydroxy-3-methyl-2-oxopentanoate in the cytosol. (S)-2-Aceto-2-hydroxybutanoate isomerase (EC 1.1.1.86, 5.4.99.3), encoded by 568816.8.peg.107.
- (R)-2,3-Dihydroxy-3-methylpentanoate + Nicotinamide adenine dinucleotide phosphate ⇌ (R)-3-Hydroxy-3-methyl-2-oxopentanoate + proton + Nicotinamide adenine dinucleotide phosphate - reduced in the cytosol. (R)-2,3-Dihydroxy-3-methylpentanoate:NADP+ oxidoreductase (EC 1.1.1.86), encoded by 568816.8.peg.107.
- (S)-2-Aceto-2-hydroxybutanoate + proton + Nicotinamide adenine dinucleotide phosphate - reduced ⇌ (R)-2,3-Dihydroxy-3-methylpentanoate + Nicotinamide adenine dinucleotide phosphate in the cytosol. ketol-acid reductoisomerase (2-Acetolactate) (EC 1.1.1.86), encoded by 568816.4.103.peg.
- (R)-2,3-Dihydroxy-3-methylpentanoate → 3-methyl-2-oxopentanoate + Water in the cytosol. Dihydroxy-acid dehydratase (2,3-dihydroxy-3-methylpentanoate) (EC 4.2.1.9), encoded by 568816.4.107.peg or 568816.4.1519.peg or 568816.4.2187.peg.
- proton + Pyruvate + Thiamine diphosphate → Carbon dioxide + Hydroxy ethyl Thiamin diphosphate in the cytosol. pyruvatethiamin diphosphate acetaldehydetransferase (EC 2.2.1.6), encoded by 568816.8.peg.105 and 568816.8.peg.106.
- (S)-2-Acetolactate + Thiamine diphosphate ⇌ Hydroxy ethyl Thiamin diphosphate + Pyruvate in the cytosol. 2-Acetolactate pyruvate-lyase (carboxylating) (EC 2.2.1.6), encoded by 568816.4.101_7.peg or 568816.4.102_6.peg.
- 3-Carboxy-2-hydroxy-4-methylpentanoate + Nicotinamide adenine dinucleotide ⇌ 3-Carboxy-4-methyl-2-oxopentanoate + proton + Nicotinamide adenine dinucleotide - reduced in the cytosol. 3-isopropylmalate dehydrogenase (EC 1.1.1.85), encoded by 568816.4.1158.peg or 568816.4.2337.peg.
- 3-Carboxy-4-methyl-2-oxopentanoate + proton → 4-methyl-2-oxopentanoate + Carbon dioxide in the cytosol. 2-Oxo-4-methyl-3-carboxypentanoate decarboxylation (EC 1.1.1.85), no gene assigned.
- 3-Carboxy-2-hydroxy-4-methylpentanoate ⇌ 2-Isopropylmaleate + Water in the cytosol. 3-isopropylmalate dehydratase (EC 4.2.1.33), encoded by 568816.4.1048_15.peg or 568816.4.2335_15.peg or 568816.4.2336_16.peg.
- 2-Isopropylmaleate + Water ⇌ 3-Carboxy-3-hydroxy-4-methylpentanoate in the cytosol. 2-isopropylmalate hydratase (EC 4.2.1.33), encoded by 568816.4.1048_15.peg or 568816.4.2335_15.peg or 568816.4.2336_16.peg.
- (R)-2,3-Dihydroxy-3-methylbutanoate + Nicotinamide adenine dinucleotide phosphate ⇌ (S)-2-Acetolactate + proton + Nicotinamide adenine dinucleotide phosphate - reduced in the cytosol. ketol-acid reductoisomerase (2,3-dihydroxy-3-methylbutanoate) (EC 1.1.1.86), encoded by 568816.4.103.peg.
- (S)-2-Acetolactate ⇌ 2-Oxo-3-hydroxyisovalerate in the cytosol. (S)-2-Acetolactate isomerase (EC 5.4.99.3, 1.1.1.86), encoded by 568816.4.103.peg.
- (R)-2,3-Dihydroxy-3-methylbutanoate + Nicotinamide adenine dinucleotide phosphate ⇌ 2-Oxo-3-hydroxyisovalerate + proton + Nicotinamide adenine dinucleotide phosphate - reduced in the cytosol. ketol-acid reductoisomerase (2,3-dihydroxy-3-methylbutanoate) (EC 1.1.1.86), encoded by 568816.4.103.peg.
- 2-methylacetoacetyl-CoA(4-) + Coenzyme A → Acetyl-CoA + Propanoyl-CoA in the cytosol. 2-Methylacetyl-CoA thiolase (EC 2.3.1.16), encoded by 568816.8.peg.709 or 568816.8.peg.437.

Genes: 568816.8.peg.107, 568816.4.2334.peg, 568816.4.101_7.peg, 568816.4.102_6.peg, 568816.8.peg.105, 568816.8.peg.106, 568816.8.peg.482, 568816.8.peg.710, 568816.8.peg.468, 568816.4.103.peg, 568816.4.107.peg, 568816.4.1519.peg, 568816.4.2187.peg, 568816.4.218_18.peg, 568816.4.1158.peg, 568816.4.2337.peg, 568816.4.1048_15.peg, 568816.4.2335_15.peg, 568816.4.2336_16.peg, 568816.8.peg.709, 568816.8.peg.437